Sphingolipid metabolism in unclassified Lachnoclostridium (metagenomic species pangenome msp_1236)
Subsystem of Gut microbiome atlas model msp_1236, a genome-scale metabolic model of unclassified Lachnoclostridium (metagenomic species pangenome msp_1236). It holds 3 reactions.
The model file names no subsystems; reactions are grouped by the subsystem or pathway that their identifiers have in BiGG, VMH, KEGG or MetaCyc, so a group may be only a fragment of its pathway.

reaction | equation | compartment | EC | gene rule | PMID
rxn01089: D-Glucosyl-N-acylsphingosine glucohydrolase | H2O + Glucocerebroside -> D-Glucose + Ceramide | cytosol | 3.2.1.45 | - | -
rxn02821: Acylneuraminyl hydrolase | H2O + GM4 -> Neu5Ac + Cerebroside | cytosol | 3.2.1.18 | - | -
rxn11587: Digalactosylceramide galactohydrolase | H2O + Digalactosylceramide -> Galactose + Cerebroside | cytosol | 3.2.1.22 | - | -